Organism: Chlamydomonas reinhardtii
Source: MapMan bin assignment (MapMan 3, JGI v5.5)

Calvin cycle (1):
- CHLRE_07g354200v5 (uncharacterized protein)

MapMan bin: glycolysis > plastid branch > glyceraldehyde 3-phosphate dehydrogenase (GAP-DH);glycolysis > cytosolic branch > glyceraldehyde 3-phosphate dehydrogenase (GAP-DH);PS
Parent bin: glycolysis > plastid branch > glyceraldehyde 3-phosphate dehydrogenase (GAP-DH);glycolysis > cytosolic branch
Child terms with annotated genes: glycolysis > plastid branch > glyceraldehyde 3-phosphate dehydrogenase (GAP-DH);glycolysis > cytosolic branch > glyceraldehyde 3-phosphate dehydrogenase (GAP-DH);PS > calvin cycle (1)
